Porphyrin metabolism - Corynebacterium freneyi
KEGG pathway cfy00860
Organism: Corynebacterium freneyi (Prokaryotes > Bacteria > Actinomycetota > Corynebacterium)
Derived from the reference map by orthology, which does not show that the pathway is active here.
Class: Metabolism > Metabolism of cofactors and vitamins

[Heme biosynthesis, bacteria, glutamyl-tRNA => coproporphyrin III => heme (module M00926, complete in this genome)]
1. L-Glutamyl-tRNA(Glu) => (S)-4-Amino-5-oxopentanoate. L-Glutamyl-tRNA(Glu) + NADPH + H+ <=> (S)-4-Amino-5-oxopentanoate + tRNA(Glu) + NADP+ (R04109, EC 1.2.1.70). Catalysed by glutamyl-tRNA reductase: I6L56_09725.
2. (S)-4-Amino-5-oxopentanoate => 5-Aminolevulinate. 5-Aminolevulinate <=> (S)-4-Amino-5-oxopentanoate (R02272, EC 5.4.3.8). Catalysed by glutamate-1-semialdehyde 2,1-aminomutase: hemL (I6L56_09760).
3. 5-Aminolevulinate => Porphobilinogen. 2 5-Aminolevulinate <=> Porphobilinogen + 2 H2O (R00036, EC 4.2.1.24). Catalysed by porphobilinogen synthase: hemB (I6L56_09740).
4. Porphobilinogen => Hydroxymethylbilane. 4 Porphobilinogen + H2O <=> Hydroxymethylbilane + 4 Ammonia (R00084, EC 2.5.1.61). Catalysed by hydroxymethylbilane synthase: hemC (I6L56_09730).
5. Hydroxymethylbilane => Uroporphyrinogen III. Hydroxymethylbilane <=> Uroporphyrinogen III + H2O (R03165, EC 4.2.1.75). Catalysed by uroporphyrinogen III methyltransferase / synthase: I6L56_09735.
6. Uroporphyrinogen III => Coproporphyrinogen III. Uroporphyrinogen III <=> Coproporphyrinogen III + 4 CO2 (R03197, EC 4.1.1.37). Catalysed by uroporphyrinogen decarboxylase: hemE (I6L56_02050).
7. Coproporphyrinogen III => Coproporphyrin III. Coproporphyrinogen III + 3 Oxygen <=> Coproporphyrin III + 3 Hydrogen peroxide (R04178, EC 1.3.3.15). Catalysed by protoporphyrinogen/coproporphyrinogen III oxidase: hemG (I6L56_02055).
8. Coproporphyrin III => Fe-coproporphyrin III. Fe-coproporphyrin III + 2 H+ <=> Coproporphyrin III + Fe2+ (R11329, EC 4.99.1.9). Catalysed by protoporphyrin/coproporphyrin ferrochelatase: I6L56_02690.
9. Fe-coproporphyrin III => Heme. Fe-coproporphyrin III + 2 Hydrogen peroxide <=> Heme + 2 CO2 + 4 H2O (R11522, EC 1.3.98.5). Catalysed by hydrogen peroxide-dependent heme synthase: I6L56_02060.

[Siroheme biosynthesis, glutamyl-tRNA => siroheme (module M00846, complete in this genome)]
1. L-Glutamyl-tRNA(Glu) => (S)-4-Amino-5-oxopentanoate. Reaction R04109 (I6L56_09725), as in step 1 of module M00926.
2. (S)-4-Amino-5-oxopentanoate => 5-Aminolevulinate. Reaction R02272 (hemL), as in step 2 of module M00926.
3. 5-Aminolevulinate => Porphobilinogen. Reaction R00036 (hemB), as in step 3 of module M00926.
4. Porphobilinogen => Hydroxymethylbilane. Reaction R00084 (hemC), as in step 4 of module M00926.
5. Hydroxymethylbilane => Uroporphyrinogen III. Reaction R03165 (I6L56_09735), as in step 5 of module M00926.
6. Uroporphyrinogen III => Precorrin 2. 2 S-Adenosyl-L-methionine + Uroporphyrinogen III <=> 2 S-Adenosyl-L-homocysteine + Precorrin 2 (R03194, EC 2.1.1.107). Catalysed by uroporphyrin-III C-methyltransferase / precorrin-2 dehydrogenase / sirohydrochlorin ferrochelatase: cobA (I6L56_01540); uroporphyrinogen III methyltransferase / synthase: I6L56_09735.
7. Precorrin 2 => Sirohydrochlorin. Precorrin 2 + NAD+ <=> Sirohydrochlorin + NADH + H+ (R03947, EC 1.3.1.76). Catalysed by uroporphyrin-III C-methyltransferase / precorrin-2 dehydrogenase / sirohydrochlorin ferrochelatase: cobA.
8. Sirohydrochlorin => Siroheme. Siroheme + 2 H+ <=> Fe2+ + Sirohydrochlorin (R02864, EC 4.99.1.4). Catalysed by uroporphyrin-III C-methyltransferase / precorrin-2 dehydrogenase / sirohydrochlorin ferrochelatase: cobA.

[Cobalamin biosynthesis, aerobic, uroporphyrinogen III => precorrin 2 => cobyrinate a,c-diamide (module M00925, partly present)]
1. Uroporphyrinogen III => Precorrin 2. Reaction R03194 (cobA, I6L56_09735), as in step 6 of module M00846.
2. Precorrin 2 => Precorrin 3A. S-Adenosyl-L-methionine + Precorrin 2 <=> S-Adenosyl-L-homocysteine + Precorrin 3A + H+ (R03948, EC 2.1.1.130). Catalysed by precorrin-2 C20-methyltransferase / precorrin-3B C17-methyltransferase: cobJ (I6L56_02945).
3. Precorrin 3A => Precorrin 3B. Precorrin 3A + Oxygen + NADH + H+ <=> Precorrin 3B + NAD+ + H2O (R05217, EC 1.14.13.83). Catalysed by precorrin-3B synthase: cobG (I6L56_02955).
4. Precorrin 3B => Precorrin 4. S-Adenosyl-L-methionine + Precorrin 3B <=> S-Adenosyl-L-homocysteine + Precorrin 4 (R05180, EC 2.1.1.131). Catalysed by precorrin-2 C20-methyltransferase / precorrin-3B C17-methyltransferase: cobJ.
5. Precorrin 4 => Precorrin 5. S-Adenosyl-L-methionine + Precorrin 4 <=> S-Adenosyl-L-homocysteine + Precorrin 5 (R05181, EC 2.1.1.133). Catalysed by precorrin-4/cobalt-precorrin-4 C11-methyltransferase: cobM (I6L56_02935).
6. Precorrin 5 => Precorrin 6X. Precorrin 6X + Acetate + S-Adenosyl-L-homocysteine <=> Precorrin 5 + S-Adenosyl-L-methionine + H2O (R05219, EC 2.1.1.152). Catalysed by precorrin-6A synthase: cobF (I6L56_06270).
7. Precorrin 6X => Precorrin 6Y. Precorrin 6Y + NADP+ <=> Precorrin 6X + NADPH + H+ (R05150, EC 1.3.1.54). Catalysed by precorrin-6A/cobalt-precorrin-6A reductase: I6L56_02940.
8. Precorrin 6Y => Precorrin 8X. 2 S-Adenosyl-L-methionine + Precorrin 6Y <=> 2 S-Adenosyl-L-homocysteine + Precorrin 8X + CO2 (R05149, EC 2.1.1.132). Catalysed by precorrin-6B C5,15-methyltransferase / cobalt-precorrin-6B C5,C15-methyltransferase: cbiT (I6L56_02930).
9. Precorrin 8X <=> Hydrogenobyrinate (R05177, EC 5.4.99.61). Catalysed by precorrin-8X/cobalt-precorrin-8 methylmutase: I6L56_02950.
10. Hydrogenobyrinate => Hydrogenobyrinate a,c diamide. Hydrogenobyrinate + 2 L-Glutamine + 2 ATP + 2 H2O <=> Hydrogenobyrinate a,c diamide + 2 Orthophosphate + 2 L-Glutamate + 2 ADP (R05224, EC 6.3.5.9). Catalysed by cobyrinic acid a,c-diamide synthase: I6L56_01535.
11. Hydrogenobyrinate a,c diamide => Cob(II)yrinate a,c diamide. Hydrogenobyrinate a,c diamide + Cobalt ion + ATP + H2O <=> Cob(II)yrinate a,c diamide + Orthophosphate + ADP + H+ (R05227, EC 6.6.1.2). Catalysed by cobaltochelatase CobN: cobN (I6L56_02960).

[Heme biosynthesis, plants and bacteria, glutamate => heme (module M00121, partly present)]
1. L-Glutamate => L-Glutamyl-tRNA(Glu). tRNA(Glu) + L-Glutamate + ATP <=> L-Glutamyl-tRNA(Glu) + Diphosphate + AMP (R05578, EC 6.1.1.17). Catalysed by glutamyl-tRNA synthetase: gltX (I6L56_01060), gluQRS (I6L56_09085).
2. L-Glutamyl-tRNA(Glu) => (S)-4-Amino-5-oxopentanoate. Reaction R04109 (I6L56_09725), as in step 1 of module M00926.
3. (S)-4-Amino-5-oxopentanoate => 5-Aminolevulinate. Reaction R02272 (hemL), as in step 2 of module M00926.
4. 5-Aminolevulinate => Porphobilinogen. Reaction R00036 (hemB), as in step 3 of module M00926.
5. Porphobilinogen => Hydroxymethylbilane. Reaction R00084 (hemC), as in step 4 of module M00926.
6. Hydroxymethylbilane => Uroporphyrinogen III. Reaction R03165 (I6L56_09735), as in step 5 of module M00926.
7. Uroporphyrinogen III => Coproporphyrinogen III. Reaction R03197 (hemE), as in step 6 of module M00926.
8. Coproporphyrinogen III => Protoporphyrinogen IX. Reaction R03220 or R06895. No gene is listed for this step.
9. Protoporphyrinogen IX => Protoporphyrin. Protoporphyrinogen IX + 3 Oxygen <=> Protoporphyrin + 3 Hydrogen peroxide (R03222, EC 1.3.3.4). Catalysed by protoporphyrinogen/coproporphyrinogen III oxidase: hemG.
10. Protoporphyrin => Heme. Protoporphyrin + Fe2+ <=> Heme + 2 H+ (R00310, EC 4.98.1.1). Catalysed by protoporphyrin/coproporphyrin ferrochelatase: I6L56_02690.

[Cobalamin biosynthesis, cobyrinate a,c-diamide => cobalamin (module M00122, partly present)]
1. Cob(II)yrinate a,c diamide => Adenosyl cobyrinate a,c diamide. 2 ATP + 2 Cob(II)yrinate a,c diamide + [Reduced NADPH---hemoprotein reductase] <=> 2 Triphosphate + 2 Adenosyl cobyrinate a,c diamide + [Oxidized NADPH---hemoprotein reductase] (R12184, EC 2.5.1.17). Catalysed by cob(I)alamin adenosyltransferase: I6L56_06505; cob(I)alamin adenosyltransferase: cobO (I6L56_01530).
2. Adenosyl cobyrinate a,c diamide => Adenosyl cobyrinate hexaamide. Adenosyl cobyrinate a,c diamide + 4 L-Glutamine + 4 ATP + 4 H2O <=> Adenosyl cobyrinate hexaamide + 4 L-Glutamate + 4 Orthophosphate + 4 ADP (R05225, EC 6.3.5.10). Catalysed by adenosylcobyric acid synthase: I6L56_01490.
3. Adenosyl cobyrinate hexaamide => Adenosyl cobinamide. ATP + Adenosyl cobyrinate hexaamide + (R)-1-Aminopropan-2-ol <=> ADP + Orthophosphate + Adenosyl cobinamide (R07302, EC 6.3.1.10). Catalysed by adenosylcobinamide-phosphate synthase: cbiB (I6L56_04480).
4. Adenosyl cobinamide => Adenosyl cobinamide phosphate. Adenosyl cobinamide + ATP <=> Adenosyl cobinamide phosphate + ADP (R05221, EC 2.7.1.156). Catalysed by adenosylcobinamide kinase / adenosylcobinamide-phosphate guanylyltransferase: I6L56_04210. Alternatively: Adenosyl cobinamide + GTP <=> Adenosyl cobinamide phosphate + GDP (R06558, EC 2.7.1.156). Catalysed by adenosylcobinamide kinase / adenosylcobinamide-phosphate guanylyltransferase: I6L56_04210.
- Alternative to steps 3-4: Adenosyl cobyrinate hexaamide => Adenosyl cobinamide phosphate. Adenosyl cobyrinate hexaamide + D-1-Aminopropan-2-ol O-phosphate + ATP <=> Adenosyl cobinamide phosphate + ADP + Orthophosphate (R06529, EC 6.3.1.10). Catalysed by adenosylcobinamide-phosphate synthase: cbiB.
5. Adenosyl cobinamide phosphate => Adenosine-GDP-cobinamide. Adenosyl cobinamide phosphate + GTP <=> Adenosine-GDP-cobinamide + Diphosphate (R05222, EC 2.7.7.62). Catalysed by adenosylcobinamide kinase / adenosylcobinamide-phosphate guanylyltransferase: I6L56_04210.
6. New starting compound: Dimethylbenzimidazole => N1-(5-Phospho-alpha-D-ribosyl)-5,6-dimethylbenzimidazole. Nicotinate D-ribonucleotide + Dimethylbenzimidazole <=> Nicotinate + N1-(5-Phospho-alpha-D-ribosyl)-5,6-dimethylbenzimidazole + H+ (R04148, EC 2.4.2.21). Catalysed by nicotinate-nucleotide--dimethylbenzimidazole phosphoribosyltransferase: cobT (I6L56_04215).
7. N1-(5-Phospho-alpha-D-ribosyl)-5,6-dimethylbenzimidazole => alpha-Ribazole. N1-(5-Phospho-alpha-D-ribosyl)-5,6-dimethylbenzimidazole + H2O <=> alpha-Ribazole + Orthophosphate (R04594, EC 3.1.3.73). Catalysed by ribonuclease H / adenosylcobalamin/alpha-ribazole phosphatase: I6L56_04440.
8. Adenosine-GDP-cobinamide + alpha-Ribazole => Cobamide coenzyme. Reaction R05223. No gene is listed for this step.

[Further reactions]
- Cobalt-sirohydrochlorin => Cobalt-factor III. Cobalt-sirohydrochlorin + S-Adenosyl-L-methionine <=> Cobalt-factor III + S-Adenosyl-L-homocysteine (R05808, EC 2.1.1.151). Catalysed by precorrin-2 C20-methyltransferase / precorrin-3B C17-methyltransferase: cobJ.
- Cobalt-precorrin 4 => Cobalt-precorrin 5A. Cobalt-precorrin 4 + S-Adenosyl-L-methionine <=> Cobalt-precorrin 5A + S-Adenosyl-L-homocysteine (R05810, EC 2.1.1.271). Catalysed by precorrin-4/cobalt-precorrin-4 C11-methyltransferase: cobM.
- Cobalt-precorrin 6 => Cobalt-dihydro-precorrin 6. Cobalt-precorrin 6 + NADH + H+ <=> Cobalt-dihydro-precorrin 6 + NAD+ (R05812, EC 1.3.1.106). Catalysed by precorrin-6A/cobalt-precorrin-6A reductase: I6L56_02940.
- Cobalt-dihydro-precorrin 6 => Cobalt-precorrin 7. Cobalt-dihydro-precorrin 6 + S-Adenosyl-L-methionine <=> Cobalt-precorrin 7 + S-Adenosyl-L-homocysteine + CO2 (R07774, EC 2.1.1.196). Catalysed by precorrin-6B C5,15-methyltransferase / cobalt-precorrin-6B C5,C15-methyltransferase: cbiT.
- Cobalt-precorrin 7 => Cobalt-precorrin 8. Cobalt-precorrin 7 + S-Adenosyl-L-methionine <=> Cobalt-precorrin 8 + S-Adenosyl-L-homocysteine (R07775, EC 2.1.1.289). Catalysed by precorrin-6B C5,15-methyltransferase / cobalt-precorrin-6B C5,C15-methyltransferase: cbiT.
- Cobalt-precorrin 8 <=> Cobyrinate (R05814, EC 5.4.99.60). Catalysed by precorrin-8X/cobalt-precorrin-8 methylmutase: I6L56_02950.
- Cobyrinate => Cob(II)yrinate a,c diamide. Cobyrinate + 2 L-Glutamine + 2 ATP + 2 H2O <=> Cob(II)yrinate a,c diamide + 2 L-Glutamate + 2 ADP + 2 Orthophosphate (R05815, EC 6.3.5.11). Catalysed by cobyrinic acid a,c-diamide synthase: I6L56_01535.
- Fe-coproporphyrin III => Heme. Fe-coproporphyrin III + 2 S-Adenosyl-L-methionine <=> Heme + 2 CO2 + 2 5'-Deoxyadenosine + 2 L-Methionine (R12002, EC 1.3.98.6). Catalysed by AdoMet-dependent heme synthase: I6L56_11900.
- Cob(I)yrinate a,c diamide => Adenosyl cobyrinate a,c diamide. Cob(I)yrinate a,c diamide + ATP <=> Adenosyl cobyrinate a,c diamide + Triphosphate (R05220, EC 2.5.1.17). Catalysed by cob(I)alamin adenosyltransferase: I6L56_06505; cob(I)alamin adenosyltransferase: cobO.
- Uroporphyrinogen I => Coproporphyrinogen I. Uroporphyrinogen I <=> Coproporphyrinogen I + 4 CO2 (R04972, EC 4.1.1.37). Catalysed by uroporphyrinogen decarboxylase: hemE.
- Protoporphyrin => Magnesium protoporphyrin. ATP + Protoporphyrin + Magnesium cation + H2O <=> ADP + Orthophosphate + Magnesium protoporphyrin + 2 H+ (R03877, EC 6.6.1.1). Catalysed by magnesium chelatase subunit I: I6L56_01515.
- Heme => Heme O. Heme + H2O + trans,trans-Farnesyl diphosphate <=> Heme O + Diphosphate (R07411, EC 2.5.1.141). Catalysed by heme o synthase: I6L56_02555.
- Heme O => Heme A. Heme O + H2O + 2 Acceptor <=> Heme A + 2 Reduced acceptor (R07412, EC 1.17.99.9). Catalysed by heme a synthase: I6L56_02565.
- Heme => Biliverdin + Fe2+. Heme + 6 Reduced ferredoxin + 3 Oxygen + 6 H+ <=> Biliverdin + Fe2+ + CO + 6 Oxidized ferredoxin + 3 H2O (R11579, EC 1.14.15.20). Catalysed by heme oxygenase (biliverdin-producing, ferredoxin): I6L56_08845.
- Cob(I)alamin => Cobamide coenzyme. ATP + Cob(I)alamin <=> Triphosphate + Cobamide coenzyme (R01492, EC 2.5.1.17). Catalysed by cob(I)alamin adenosyltransferase: I6L56_06505; cob(I)alamin adenosyltransferase: cobO.
- Cobinamide => Adenosyl cobinamide. ATP + Cobinamide <=> Triphosphate + Adenosyl cobinamide (R07268, EC 2.5.1.17). Catalysed by cob(I)alamin adenosyltransferase: I6L56_06505; cob(I)alamin adenosyltransferase: cobO.

[Modules complete in this genome]
- Siroheme biosynthesis, glutamyl-tRNA => siroheme (M00846)
- Heme biosynthesis, bacteria, glutamyl-tRNA => coproporphyrin III => heme (M00926)
